Gut microbiome atlas model msp_0638: Nicotinate and nicotinamide metabolism
Organism: Enteroscipio rubneri (metagenomic species pangenome msp_0638)
13 reactions.
The model file names no subsystems; reactions are grouped by the subsystem or pathway that their identifiers have in BiGG, VMH, KEGG or MetaCyc, so a group may be only a fragment of its pathway.

1. NAD+ phosphohydrolase, EC 3.6.1.22, 3.6.1.9
   H2O + NAD → AMP + Nicotinamide ribonucleotide  (cytosol)

2. ATP:nicotinamide-nucleotide adenylyltransferase, EC 2.7.7.1, 2.7.7.18
   ATP + Nicotinamide ribonucleotide ⇌ NAD + PPi  (cytosol)

3. Nicotinamide ribonucleotide phosphohydrolase, EC 3.1.3.5
   H2O + Nicotinamide ribonucleotide → Phosphate + H+ + N-Ribosylnicotinamide  (cytosol)

4. N-Ribosylnicotinamide:orthophosphate ribosyltransferase, EC 2.4.2.1
   Phosphate + N-Ribosylnicotinamide ⇌ Nicotinamide + Ribose 1-phosphate  (cytosol)

5. Nicotinamide amidohydrolase, EC 3.5.1.19
   H2O + Nicotinamide → NH3 + Niacin  (cytosol)

6. Nicotinate D-ribonucleotide:pyrophosphate phosphoribosyltransferase, EC 2.4.2.11
   PPi + Nicotinate ribonucleotide ⇌ H+ + PRPP + Niacin  (cytosol)

7. Nicotinate D-ribonucleoside:orthophosphate ribosyltransferase, EC 2.4.2.1
   Phosphate + Nicotinate D-ribonucleoside ⇌ Niacin + Ribose 1-phosphate  (cytosol)

8. ATP:NAD+ 2'-phosphotransferase, EC 2.7.1.23
   ATP + NAD → NADP + ADP  (cytosol)

9. Pyrazinamidase, EC 3.5.1.-
   H2O + Maleamate → NH3 + Maleate  (cytosol)

10. Deamido-NAD+:L-glutamine amido-ligase (AMP-forming), EC 6.3.5.1
   H2O + ATP + L-Glutamine + Deamido-NAD → NAD + PPi + AMP + L-Glutamate  (cytosol)

11. Deamino-NAD+ nucleotidohydrolase, EC 3.6.1.9, 3.6.1.22
   H2O + Deamido-NAD → AMP + Nicotinate ribonucleotide  (cytosol)

12. ATP:nicotinamide-nucleotide adenylyltransferase, EC 2.7.7.1, 2.7.7.18
   ATP + Nicotinate ribonucleotide ⇌ PPi + Deamido-NAD  (cytosol)

13. Nicotinate D-ribonucleotide phosphohydrolase, EC 3.1.3.5
   H2O + Nicotinate ribonucleotide → Phosphate + H+ + Nicotinate D-ribonucleoside  (cytosol)